Organism: Halorarius litoreus BND22, genome GCF_024362405.1 (Euryarchaeota); 2 of 2 orthologous groups of one pathway present.

- AdhE, Succinate-semialdehyde dehydrogenase (COG1012; EC 1.2.1.16): NL126_RS03210 (WP_255197472.1, 509 aa), NL126_RS03270 (WP_255197484.1, 494 aa), NL126_RS03325 (WP_255197495.1, 507 aa), NL126_RS04420 (WP_255197706.1, 491 aa), NL126_RS07055 (WP_255198219.1, 479 aa), NL126_RS08025 (WP_255198402.1, 507 aa), NL126_RS17400 (WP_255196149.1, 453 aa), NL126_RS17565 (WP_255198863.1, 492 aa), NL126_RS18445 (WP_255196352.1, 476 aa), NL126_RS18655 (WP_255196392.1, 528 aa)
  (1) succinate semialdehyde + NADP(+) + H2O = succinate + NADPH + 2 H(+). (2) succinate semialdehyde + NAD(+) + H2O = succinate + NADH + 2 H(+)
- PutA, Proline dehydrogenase (COG0506; EC 1.5.5.2): NL126_RS08035 (WP_255198404.1, 280 aa), NL126_RS10485 (WP_255194821.1, 277 aa)
  L-proline + a quinone = (S)-1-pyrroline-5-carboxylate + a quinol + H(+)

Pathway or system: Proline degradation.
